Menaquinone biosynthesis in Methylocella silvestris BL2

Class: Quinol/quinone metabolism. Proteins placed by automatic annotation (unreviewed entries).

Sub-pathway: menaquinol from 1,4-dihydroxy-2-naphthoate
Step 2 of 2: demethylmenaquinone methyltransferase (EC 2.1.1.163); 2-methoxy-6-polyprenyl-1,4-benzoquinol methylase (EC 2.1.1.201). Genes: ubiE (Msil_2240, B8ET36)
  a 2-demethylmenaquinol + S-adenosyl-L-methionine = a menaquinol + S-adenosyl-L-homocysteine + H(+) [RHEA:42640]
  a 2-methoxy-6-(all-trans-polyprenyl)benzene-1,4-diol + S-adenosyl-L-methionine = a 5-methoxy-2-methyl-3-(all-trans-polyprenyl)benzene-1,4-diol + S-adenosyl-L-homocysteine + H(+) [RHEA:28286]
